A KEGG organism pathway
Organism: Thermohahella caldifontis (Prokaryotes > Bacteria > other Gammaproteobacteria > Thermohahella)
Derived from the reference map by orthology, which does not show that the pathway is active here.
Only part of this genome's gene assignments is listed here.

[Reactions]
O-1-Alk-1-enyl-2-acyl-sn-glycero-3-phosphoethanolamine => 1-(1-Alkenyl)-sn-glycero-3-phosphoethanolamine. O-1-Alk-1-enyl-2-acyl-sn-glycero-3-phosphoethanolamine + H2O <=> 1-(1-Alkenyl)-sn-glycero-3-phosphoethanolamine + Carboxylate (R07379, EC 3.1.1.4). Catalysed by phospholipase A1/A2: AAIA72_07260.
1-Radyl-2-acyl-sn-glycero-3-phosphocholine => 1-Organyl-2-lyso-sn-glycero-3-phosphocholine. 1-Radyl-2-acyl-sn-glycero-3-phosphocholine + H2O <=> 1-Organyl-2-lyso-sn-glycero-3-phosphocholine + Carboxylate (R07387, EC 3.1.1.4). Catalysed by phospholipase A1/A2: AAIA72_07260.

Name of this pathway: Ether lipid metabolism - Thermohahella caldifontis
KEGG pathway tcd00565
Class: Metabolism > Lipid metabolism
